A KEGG organism pathway
Organism: Roseovarius phycicola (Prokaryotes > Bacteria > Alphaproteobacteria > Roseovarius)
Derived from the reference map by orthology, which does not show that the pathway is active here.
Only part of this genome's gene assignments is listed here.

## Reactions
1-Hydroxymethylnaphthalene => 1-Naphthaldehyde. 1-Hydroxymethylnaphthalene + NAD+ <=> 1-Naphthaldehyde + NADH + H+ (R06917, EC 1.1.1.1). Catalysed by S-(hydroxymethyl)glutathione dehydrogenase / alcohol dehydrogenase: RZ517_17245.
(2-Naphthyl)methanol => 2-Naphthaldehyde. (2-Naphthyl)methanol + NAD+ <=> 2-Naphthaldehyde + NADH + H+ (R06927, EC 1.1.1.1). Catalysed by S-(hydroxymethyl)glutathione dehydrogenase / alcohol dehydrogenase: RZ517_17245.

Name of this pathway: Naphthalene degradation - Roseovarius phycicola
KEGG pathway rphc00626
Class: Metabolism > Xenobiotics biodegradation and metabolism
